Menaquinone biosynthesis in Oceanisphaera arctica

Class: Quinol/quinone metabolism. Proteins placed by automatic annotation (unreviewed entries).

Sub-pathway: menaquinol from 1,4-dihydroxy-2-naphthoate
Step 2 of 2: demethylmenaquinone methyltransferase (EC 2.1.1.163); 2-methoxy-6-polyprenyl-1,4-benzoquinol methylase (EC 2.1.1.201). Genes: ubiE (UN63_05895, A0A2P5TNW0)
  a 2-demethylmenaquinol + S-adenosyl-L-methionine = a menaquinol + S-adenosyl-L-homocysteine + H(+) [RHEA:42640]
  a 2-methoxy-6-(all-trans-polyprenyl)benzene-1,4-diol + S-adenosyl-L-methionine = a 5-methoxy-2-methyl-3-(all-trans-polyprenyl)benzene-1,4-diol + S-adenosyl-L-homocysteine + H(+) [RHEA:28286]
